Organism: Salvia bowleyana
Source: MapMan bin assignment (PLAZA 5.0)

Genes assigned to this bin (1):
- SalBow8G1712

MapMan bin: Protein homeostasis > protein quality control > smallHsp holdase chaperone activities > class-C-V protein
Identifier: 19.1.8.5
Parent bin: Protein homeostasis > protein quality control > smallHsp holdase chaperone activities
